Tetrapisispora_phaffii (Yeast-Species-GEMs, models): Reactions with no subsystem (part 9 of 11)
Organism: Tetrapisispora phaffii
1834 reactions and 366 genes.

- phosphatidyl-L-serine (1-18:0, 2-18:1) [endoplasmic reticulum membrane] ⇌ phosphatidyl-L-serine (1-18:0, 2-18:1) [cell envelope]. phosphatidyl-L-serine (1-18:0, 2-18:1) transport, ER membrane-cell envelope, encoded by NEO1.
- phosphatidyl-L-serine (1-18:1, 2-18:1) [endoplasmic reticulum membrane] ⇌ phosphatidyl-L-serine (1-18:1, 2-18:1) [cell envelope]. phosphatidyl-L-serine (1-18:1, 2-18:1) transport, ER membrane-cell envelope, encoded by NEO1.
- lignoceric acid [cell envelope] ⇌ lignoceric acid [endoplasmic reticulum membrane]. lignoceric acid transport, cell envelope-ER membrane, no gene assigned.
- lignoceric acid [endoplasmic reticulum membrane] ⇌ lignoceric acid [lipid particle]. lignoceric acid transport, ER membrane-lipid particle, no gene assigned.
- CoA + ATP + lignoceric acid ⇌ diphosphate + AMP + tetracosanoyl-CoA in the lipid particle. fatty-acid--CoA ligase (lignoceric acid), lipid particle, encoded by FAT1.
- lignoceric acid [endoplasmic reticulum membrane] ⇌ lignoceric acid [endoplasmic reticulum]. lignoceric acid transport, ER membrane-ER, no gene assigned.
- cerotic acid [cell envelope] ⇌ cerotic acid [endoplasmic reticulum membrane]. cerotic acid transport, cell envelope-ER membrane, no gene assigned.
- cerotic acid [endoplasmic reticulum membrane] ⇌ cerotic acid [lipid particle]. cerotic acid transport, ER membrane-lipid particle, no gene assigned.
- CoA + ATP + cerotic acid ⇌ diphosphate + AMP + hexacosanoyl-CoA in the lipid particle. fatty-acid--CoA ligase (cerotic acid), lipid particle, encoded by FAT1.
- cerotic acid [endoplasmic reticulum membrane] ⇌ cerotic acid [endoplasmic reticulum]. cerotic acid transport, ER membrane-ER, no gene assigned.
- phosphatidate (1-16:0, 2-16:1) [cell envelope] ⇌ phosphatidate (1-16:0, 2-16:1) [endoplasmic reticulum membrane]. phosphatidate (1-16:0, 2-16:1) transport, cell envelope-ER membrane, no gene assigned.
- phosphatidate (1-16:0, 2-16:1) [endoplasmic reticulum membrane] ⇌ phosphatidate (1-16:0, 2-16:1) [mitochondrial membrane]. phosphatidate (1-16:0, 2-16:1) transport, ER membrane-mitochondrial membrane, no gene assigned.
- phosphatidate (1-16:0, 2-16:1) [endoplasmic reticulum membrane] ⇌ phosphatidate (1-16:0, 2-16:1) [Golgi membrane]. phosphatidate (1-16:0, 2-16:1) transport, ER membrane-Golgi membrane, no gene assigned.
- phosphatidate (1-16:0, 2-16:1) + ATP ⇌ ADP + 1,2-diacylglycerol 3-diphosphate (1-16:0, 2-16:1) in the Golgi membrane. PA kinase (1-16:0, 2-16:1), Golgi membrane, no gene assigned.
- phosphatidate (1-16:0, 2-16:1) [endoplasmic reticulum membrane] ⇌ phosphatidate (1-16:0, 2-16:1) [vacuolar membrane]. phosphatidate (1-16:0, 2-16:1) transport, ER membrane-vacuolar membrane, no gene assigned.
- phosphatidate (1-16:0, 2-16:1) + ATP ⇌ ADP + 1,2-diacylglycerol 3-diphosphate (1-16:0, 2-16:1) in the vacuolar membrane. PA kinase (1-16:0, 2-16:1), vacuolar membrane, no gene assigned.
- phosphatidate (1-16:0, 2-16:1) [endoplasmic reticulum membrane] → 0.64487 phosphatidate backbone [endoplasmic reticulum membrane] + 0.256429 C16:0 chain [cytoplasm] + 0.254413 C16:1 chain [cytoplasm]. phosphatidate (1-16:0, 2-16:1) [endoplasmic reticulum membrane] SLIME rxn, no gene assigned. NOTES: pseudo-reaction part of the SLIMEr formalism (PR #112); units in mg/gDWh
- phosphatidate (1-16:1, 2-16:1) [cell envelope] ⇌ phosphatidate (1-16:1, 2-16:1) [endoplasmic reticulum membrane]. phosphatidate (1-16:1, 2-16:1) transport, cell envelope-ER membrane, no gene assigned.
- phosphatidate (1-16:1, 2-16:1) [endoplasmic reticulum membrane] ⇌ phosphatidate (1-16:1, 2-16:1) [mitochondrial membrane]. phosphatidate (1-16:1, 2-16:1) transport, ER membrane-mitochondrial membrane, no gene assigned.
- phosphatidate (1-16:1, 2-16:1) [endoplasmic reticulum membrane] ⇌ phosphatidate (1-16:1, 2-16:1) [Golgi membrane]. phosphatidate (1-16:1, 2-16:1) transport, ER membrane-Golgi membrane, no gene assigned.
- phosphatidate (1-16:1, 2-16:1) + ATP ⇌ ADP + 1,2-diacylglycerol 3-diphosphate (1-16:1, 2-16:1) in the Golgi membrane. PA kinase (1-16:1, 2-16:1), Golgi membrane, no gene assigned.
- phosphatidate (1-16:1, 2-16:1) [endoplasmic reticulum membrane] ⇌ phosphatidate (1-16:1, 2-16:1) [vacuolar membrane]. phosphatidate (1-16:1, 2-16:1) transport, ER membrane-vacuolar membrane, no gene assigned.
- phosphatidate (1-16:1, 2-16:1) + ATP ⇌ ADP + 1,2-diacylglycerol 3-diphosphate (1-16:1, 2-16:1) in the vacuolar membrane. PA kinase (1-16:1, 2-16:1), vacuolar membrane, no gene assigned.
- phosphatidate (1-16:1, 2-16:1) [endoplasmic reticulum membrane] → 0.64487 phosphatidate backbone [endoplasmic reticulum membrane] + 0.508826 C16:1 chain [cytoplasm]. phosphatidate (1-16:1, 2-16:1) [endoplasmic reticulum membrane] SLIME rxn, no gene assigned. NOTES: pseudo-reaction part of the SLIMEr formalism (PR #112); units in mg/gDWh
- phosphatidate (1-18:0, 2-16:1) [cell envelope] ⇌ phosphatidate (1-18:0, 2-16:1) [endoplasmic reticulum membrane]. phosphatidate (1-18:0, 2-16:1) transport, cell envelope-ER membrane, no gene assigned.
- phosphatidate (1-18:0, 2-16:1) [endoplasmic reticulum membrane] ⇌ phosphatidate (1-18:0, 2-16:1) [mitochondrial membrane]. phosphatidate (1-18:0, 2-16:1) transport, ER membrane-mitochondrial membrane, no gene assigned.
- phosphatidate (1-18:0, 2-16:1) [endoplasmic reticulum membrane] ⇌ phosphatidate (1-18:0, 2-16:1) [Golgi membrane]. phosphatidate (1-18:0, 2-16:1) transport, ER membrane-Golgi membrane, no gene assigned.
- phosphatidate (1-18:0, 2-16:1) + ATP ⇌ ADP + 1,2-diacylglycerol 3-diphosphate (1-18:0, 2-16:1) in the Golgi membrane. PA kinase (1-18:0, 2-16:1), Golgi membrane, no gene assigned.
- phosphatidate (1-18:0, 2-16:1) [endoplasmic reticulum membrane] ⇌ phosphatidate (1-18:0, 2-16:1) [vacuolar membrane]. phosphatidate (1-18:0, 2-16:1) transport, ER membrane-vacuolar membrane, no gene assigned.
- phosphatidate (1-18:0, 2-16:1) + ATP ⇌ ADP + 1,2-diacylglycerol 3-diphosphate (1-18:0, 2-16:1) in the vacuolar membrane. PA kinase (1-18:0, 2-16:1), vacuolar membrane, no gene assigned.
- phosphatidate (1-18:0, 2-16:1) [endoplasmic reticulum membrane] → 0.67494 phosphatidate backbone [endoplasmic reticulum membrane] + 0.254413 C16:1 chain [cytoplasm] + 0.284483 C18:0 chain [cytoplasm]. phosphatidate (1-18:0, 2-16:1) [endoplasmic reticulum membrane] SLIME rxn, no gene assigned. NOTES: pseudo-reaction part of the SLIMEr formalism (PR #112); units in mg/gDWh
- phosphatidate (1-18:1, 2-16:1) [cell envelope] ⇌ phosphatidate (1-18:1, 2-16:1) [endoplasmic reticulum membrane]. phosphatidate (1-18:1, 2-16:1) transport, cell envelope-ER membrane, no gene assigned.
- phosphatidate (1-18:1, 2-16:1) [endoplasmic reticulum membrane] ⇌ phosphatidate (1-18:1, 2-16:1) [mitochondrial membrane]. phosphatidate (1-18:1, 2-16:1) transport, ER membrane-mitochondrial membrane, no gene assigned.
- phosphatidate (1-18:1, 2-16:1) [endoplasmic reticulum membrane] ⇌ phosphatidate (1-18:1, 2-16:1) [Golgi membrane]. phosphatidate (1-18:1, 2-16:1) transport, ER membrane-Golgi membrane, no gene assigned.
- phosphatidate (1-18:1, 2-16:1) + ATP ⇌ ADP + 1,2-diacylglycerol 3-diphosphate (1-18:1, 2-16:1) in the Golgi membrane. PA kinase (1-18:1, 2-16:1), Golgi membrane, no gene assigned.
- phosphatidate (1-18:1, 2-16:1) [endoplasmic reticulum membrane] ⇌ phosphatidate (1-18:1, 2-16:1) [vacuolar membrane]. phosphatidate (1-18:1, 2-16:1) transport, ER membrane-vacuolar membrane, no gene assigned.
- phosphatidate (1-18:1, 2-16:1) + ATP ⇌ ADP + 1,2-diacylglycerol 3-diphosphate (1-18:1, 2-16:1) in the vacuolar membrane. PA kinase (1-18:1, 2-16:1), vacuolar membrane, no gene assigned.
- phosphatidate (1-18:1, 2-16:1) [endoplasmic reticulum membrane] → 0.672924 phosphatidate backbone [endoplasmic reticulum membrane] + 0.254413 C16:1 chain [cytoplasm] + 0.282467 C18:1 chain [cytoplasm]. phosphatidate (1-18:1, 2-16:1) [endoplasmic reticulum membrane] SLIME rxn, no gene assigned. NOTES: pseudo-reaction part of the SLIMEr formalism (PR #112); units in mg/gDWh
- 1-phosphatidyl-1D-myo-inositol 4-phosphate (1-16:0, 2-16:1) [cell envelope] ⇌ 1-phosphatidyl-1D-myo-inositol 4-phosphate (1-16:0, 2-16:1) [endoplasmic reticulum membrane]. 1-phosphatidyl-1D-myo-inositol 4-phosphate (1-16:0, 2-16:1) transport, cell envelope-ER membrane, no gene assigned.
- 1-phosphatidyl-1D-myo-inositol 4-phosphate (1-16:1, 2-16:1) [cell envelope] ⇌ 1-phosphatidyl-1D-myo-inositol 4-phosphate (1-16:1, 2-16:1) [endoplasmic reticulum membrane]. 1-phosphatidyl-1D-myo-inositol 4-phosphate (1-16:1, 2-16:1) transport, cell envelope-ER membrane, no gene assigned.
- 1-phosphatidyl-1D-myo-inositol 4-phosphate (1-18:0, 2-16:1) [cell envelope] ⇌ 1-phosphatidyl-1D-myo-inositol 4-phosphate (1-18:0, 2-16:1) [endoplasmic reticulum membrane]. 1-phosphatidyl-1D-myo-inositol 4-phosphate (1-18:0, 2-16:1) transport, cell envelope-ER membrane, no gene assigned.
- 1-phosphatidyl-1D-myo-inositol 4-phosphate (1-18:1, 2-16:1) [cell envelope] ⇌ 1-phosphatidyl-1D-myo-inositol 4-phosphate (1-18:1, 2-16:1) [endoplasmic reticulum membrane]. 1-phosphatidyl-1D-myo-inositol 4-phosphate (1-18:1, 2-16:1) transport, cell envelope-ER membrane, no gene assigned.
- 1-phosphatidyl-1D-myo-inositol 4-phosphate (1-16:0, 2-18:1) [cell envelope] ⇌ 1-phosphatidyl-1D-myo-inositol 4-phosphate (1-16:0, 2-18:1) [endoplasmic reticulum membrane]. 1-phosphatidyl-1D-myo-inositol 4-phosphate (1-16:0, 2-18:1) transport, cell envelope-ER membrane, no gene assigned.
- 1-phosphatidyl-1D-myo-inositol 4-phosphate (1-16:1, 2-18:1) [cell envelope] ⇌ 1-phosphatidyl-1D-myo-inositol 4-phosphate (1-16:1, 2-18:1) [endoplasmic reticulum membrane]. 1-phosphatidyl-1D-myo-inositol 4-phosphate (1-16:1, 2-18:1) transport, cell envelope-ER membrane, no gene assigned.
- 1-phosphatidyl-1D-myo-inositol 4-phosphate (1-18:0, 2-18:1) [cell envelope] ⇌ 1-phosphatidyl-1D-myo-inositol 4-phosphate (1-18:0, 2-18:1) [endoplasmic reticulum membrane]. 1-phosphatidyl-1D-myo-inositol 4-phosphate (1-18:0, 2-18:1) transport, cell envelope-ER membrane, no gene assigned.
- 1-phosphatidyl-1D-myo-inositol 4-phosphate (1-18:1, 2-18:1) [cell envelope] ⇌ 1-phosphatidyl-1D-myo-inositol 4-phosphate (1-18:1, 2-18:1) [endoplasmic reticulum membrane]. 1-phosphatidyl-1D-myo-inositol 4-phosphate (1-18:1, 2-18:1) transport, cell envelope-ER membrane, no gene assigned.
- 1-phosphatidyl-1D-myo-inositol 4,5-bisphosphate (1-16:0, 2-16:1) [cell envelope] ⇌ 1-phosphatidyl-1D-myo-inositol 4,5-bisphosphate (1-16:0, 2-16:1) [endoplasmic reticulum membrane]. 1-phosphatidyl-1D-myo-inositol 4,5-bisphosphate (1-16:0, 2-16:1) transport, cell envelope-ER membrane, no gene assigned.
- 1-phosphatidyl-1D-myo-inositol 4,5-bisphosphate (1-16:1, 2-16:1) [cell envelope] ⇌ 1-phosphatidyl-1D-myo-inositol 4,5-bisphosphate (1-16:1, 2-16:1) [endoplasmic reticulum membrane]. 1-phosphatidyl-1D-myo-inositol 4,5-bisphosphate (1-16:1, 2-16:1) transport, cell envelope-ER membrane, no gene assigned.
- 1-phosphatidyl-1D-myo-inositol 4,5-bisphosphate (1-18:0, 2-16:1) [cell envelope] ⇌ 1-phosphatidyl-1D-myo-inositol 4,5-bisphosphate (1-18:0, 2-16:1) [endoplasmic reticulum membrane]. 1-phosphatidyl-1D-myo-inositol 4,5-bisphosphate (1-18:0, 2-16:1) transport, cell envelope-ER membrane, no gene assigned.
- 1-phosphatidyl-1D-myo-inositol 4,5-bisphosphate (1-18:1, 2-16:1) [cell envelope] ⇌ 1-phosphatidyl-1D-myo-inositol 4,5-bisphosphate (1-18:1, 2-16:1) [endoplasmic reticulum membrane]. 1-phosphatidyl-1D-myo-inositol 4,5-bisphosphate (1-18:1, 2-16:1) transport, cell envelope-ER membrane, no gene assigned.
- 1-phosphatidyl-1D-myo-inositol 4,5-bisphosphate (1-16:0, 2-18:1) [cell envelope] ⇌ 1-phosphatidyl-1D-myo-inositol 4,5-bisphosphate (1-16:0, 2-18:1) [endoplasmic reticulum membrane]. 1-phosphatidyl-1D-myo-inositol 4,5-bisphosphate (1-16:0, 2-18:1) transport, cell envelope-ER membrane, no gene assigned.
- 1-phosphatidyl-1D-myo-inositol 4,5-bisphosphate (1-16:1, 2-18:1) [cell envelope] ⇌ 1-phosphatidyl-1D-myo-inositol 4,5-bisphosphate (1-16:1, 2-18:1) [endoplasmic reticulum membrane]. 1-phosphatidyl-1D-myo-inositol 4,5-bisphosphate (1-16:1, 2-18:1) transport, cell envelope-ER membrane, no gene assigned.
- 1-phosphatidyl-1D-myo-inositol 4,5-bisphosphate (1-18:0, 2-18:1) [cell envelope] ⇌ 1-phosphatidyl-1D-myo-inositol 4,5-bisphosphate (1-18:0, 2-18:1) [endoplasmic reticulum membrane]. 1-phosphatidyl-1D-myo-inositol 4,5-bisphosphate (1-18:0, 2-18:1) transport, cell envelope-ER membrane, no gene assigned.
- 1-phosphatidyl-1D-myo-inositol 4,5-bisphosphate (1-18:1, 2-18:1) [cell envelope] ⇌ 1-phosphatidyl-1D-myo-inositol 4,5-bisphosphate (1-18:1, 2-18:1) [endoplasmic reticulum membrane]. 1-phosphatidyl-1D-myo-inositol 4,5-bisphosphate (1-18:1, 2-18:1) transport, cell envelope-ER membrane, no gene assigned.
- zymosteryl palmitoleate [endoplasmic reticulum membrane] ⇌ zymosteryl palmitoleate [cell envelope]. zymosteryl palmitoleate transport, ER membrane-cell envelope, no gene assigned.
- H2O + zymosteryl palmitoleate → H+ + zymosterol + palmitoleate in the cell envelope. zymosteryl ester hydrolase (16:1), cell envelope (EC 3.1.1.13), encoded by YEH2.
- zymosteryl oleate [endoplasmic reticulum membrane] ⇌ zymosteryl oleate [cell envelope]. zymosteryl oleate transport, ER membrane-cell envelope, no gene assigned.
- H2O + zymosteryl oleate → H+ + zymosterol + oleate in the cell envelope. zymosteryl ester hydrolase (18:1), cell envelope (EC 3.1.1.13), encoded by YEH2.
- phosphate [endoplasmic reticulum] → phosphate [endoplasmic reticulum membrane]. phosphate transport, ER-ER membrane, no gene assigned.
- 1-phosphatidyl-1D-myo-inositol 3,5-bisphosphate (1-16:0, 2-16:1) [vacuolar membrane] ⇌ 1-phosphatidyl-1D-myo-inositol 3,5-bisphosphate (1-16:0, 2-16:1) [cell envelope]. 1-phosphatidyl-1D-myo-inositol 3,5-bisphosphate (1-16:0, 2-16:1) transport, vacuolar membrane-cell envelope, no gene assigned.
- 1-phosphatidyl-1D-myo-inositol 3,5-bisphosphate (1-16:1, 2-16:1) [vacuolar membrane] ⇌ 1-phosphatidyl-1D-myo-inositol 3,5-bisphosphate (1-16:1, 2-16:1) [cell envelope]. 1-phosphatidyl-1D-myo-inositol 3,5-bisphosphate (1-16:1, 2-16:1) transport, vacuolar membrane-cell envelope, no gene assigned.
- 1-phosphatidyl-1D-myo-inositol 3,5-bisphosphate (1-18:0, 2-16:1) [vacuolar membrane] ⇌ 1-phosphatidyl-1D-myo-inositol 3,5-bisphosphate (1-18:0, 2-16:1) [cell envelope]. 1-phosphatidyl-1D-myo-inositol 3,5-bisphosphate (1-18:0, 2-16:1) transport, vacuolar membrane-cell envelope, no gene assigned.
- 1-phosphatidyl-1D-myo-inositol 3,5-bisphosphate (1-18:1, 2-16:1) [vacuolar membrane] ⇌ 1-phosphatidyl-1D-myo-inositol 3,5-bisphosphate (1-18:1, 2-16:1) [cell envelope]. 1-phosphatidyl-1D-myo-inositol 3,5-bisphosphate (1-18:1, 2-16:1) transport, vacuolar membrane-cell envelope, no gene assigned.
- 1-phosphatidyl-1D-myo-inositol 3,5-bisphosphate (1-16:0, 2-18:1) [vacuolar membrane] ⇌ 1-phosphatidyl-1D-myo-inositol 3,5-bisphosphate (1-16:0, 2-18:1) [cell envelope]. 1-phosphatidyl-1D-myo-inositol 3,5-bisphosphate (1-16:0, 2-18:1) transport, vacuolar membrane-cell envelope, no gene assigned.
- 1-phosphatidyl-1D-myo-inositol 3,5-bisphosphate (1-16:1, 2-18:1) [vacuolar membrane] ⇌ 1-phosphatidyl-1D-myo-inositol 3,5-bisphosphate (1-16:1, 2-18:1) [cell envelope]. 1-phosphatidyl-1D-myo-inositol 3,5-bisphosphate (1-16:1, 2-18:1) transport, vacuolar membrane-cell envelope, no gene assigned.
- 1-phosphatidyl-1D-myo-inositol 3,5-bisphosphate (1-18:0, 2-18:1) [vacuolar membrane] ⇌ 1-phosphatidyl-1D-myo-inositol 3,5-bisphosphate (1-18:0, 2-18:1) [cell envelope]. 1-phosphatidyl-1D-myo-inositol 3,5-bisphosphate (1-18:0, 2-18:1) transport, vacuolar membrane-cell envelope, no gene assigned.
- 1-phosphatidyl-1D-myo-inositol 3,5-bisphosphate (1-18:1, 2-18:1) [vacuolar membrane] ⇌ 1-phosphatidyl-1D-myo-inositol 3,5-bisphosphate (1-18:1, 2-18:1) [cell envelope]. 1-phosphatidyl-1D-myo-inositol 3,5-bisphosphate (1-18:1, 2-18:1) transport, vacuolar membrane-cell envelope, no gene assigned.
- H+ [mitochondrion] ⇌ H+ [mitochondrial membrane]. H+ transport, mitochondrion-mitochondrial membrane, no gene assigned.
- CMP [mitochondrion] ⇌ CMP [mitochondrial membrane]. CMP transport, mitochondrion-mitochondrial membrane, encoded by RIM2.
- phosphate [mitochondrion] ⇌ phosphate [mitochondrial membrane]. phosphate transport, mitochondrion-mitochondrial membrane, encoded by PIC2 or MIR1.
- diphosphate [mitochondrion] ⇌ diphosphate [mitochondrial membrane]. diphosphate transport, mitochondrion-mitochondrial membrane, no gene assigned.
- ATP + H2O → ADP + H+ + phosphate in the cytoplasm. non-growth associated maintenance reaction, no gene assigned.
- 0.527012 Ala-tRNA(Ala) + 0.184592 Arg-tRNA(Arg) + 0.11682 Asn-tRNA(Asn) + 0.341731 Asp-tRNA(Asp) + 0.00758126 Cys-tRNA(Cys) + 0.12107 Gln-tRNA(Gln) + 0.34667 Glu-tRNA(Glu) + 0.333575 Gly-tRNA(Gly) + 0.0761572 His-tRNA(His) + 0.22135 Ile-tRNA(Ile) + 0.340467 Leu-tRNA(Leu) + 0.328751 Lys-tRNA(Lys) + 0.0582379 Met-tRNA(Met) + 0.153808 Phe-tRNA(Phe) + 0.189187 Pro-tRNA(Pro) + 0.212964 Ser-tRNA(Ser) + 0.219857 Thr-tRNA(Thr) + 0.0326224 Trp-tRNA(Trp) + 0.117165 Tyr-tRNA(Tyr) + 0.30394 Val-tRNA(Val) → 0.527012 tRNA(Ala) + 0.184592 tRNA(Arg) + 0.11682 tRNA(Asn) + 0.341731 tRNA(Asp) + 0.00758126 tRNA(Cys) + 0.12107 tRNA(Gln) + 0.34667 tRNA(Glu) + 0.333575 tRNA(Gly) + 0.0761572 tRNA(His) + 0.22135 tRNA(Ile) + 0.340467 tRNA(Leu) + 0.328751 tRNA(Lys) + 0.0582379 tRNA(Met) + 0.153808 tRNA(Phe) + 0.189187 tRNA(Pro) + 0.212964 tRNA(Ser) + 0.219857 tRNA(Thr) + 0.0326224 tRNA(Trp) + 0.117165 tRNA(Tyr) + 0.30394 tRNA(Val) + protein in the cytoplasm. protein pseudoreaction, no gene assigned.
- Arg-tRNA(Arg) + Protein ⇌ H+ + tRNA(Arg) + L-Arginyl-protein in the cytoplasm. L-arginyl-tRNA(Arg):protein arginyltransferase (EC 2.3.2.8), encoded by ATE1. NOTES: added after new annotation (PR #142)
- ceramide-1 (C24) [Golgi] → 0.652142 ceramide backbone [Golgi] + 0.284483 C18:0 chain [cytoplasm] + 0.368644 C24:0 chain [cytoplasm]. ceramide-1 (C24) [Golgi] SLIME rxn, no gene assigned. NOTES: pseudo-reaction part of the SLIMEr formalism (PR #112); units in mg/gDWh
- ceramide-1 (C26) [Golgi] → 0.680196 ceramide backbone [Golgi] + 0.284483 C18:0 chain [cytoplasm] + 0.396698 C26:0 chain [cytoplasm]. ceramide-1 (C26) [Golgi] SLIME rxn, no gene assigned. NOTES: pseudo-reaction part of the SLIMEr formalism (PR #112); units in mg/gDWh
- ceramide-2 (C24) [Golgi] → 0.668141 ceramide backbone [Golgi] + 0.284483 C18:0 chain [cytoplasm] + 0.368644 C24:0 chain [cytoplasm]. ceramide-2 (C24) [Golgi] SLIME rxn, no gene assigned. NOTES: pseudo-reaction part of the SLIMEr formalism (PR #112); units in mg/gDWh
- ceramide-2 (C26) [Golgi] → 0.696195 ceramide backbone [Golgi] + 0.284483 C18:0 chain [cytoplasm] + 0.396698 C26:0 chain [cytoplasm]. ceramide-2 (C26) [Golgi] SLIME rxn, no gene assigned. NOTES: pseudo-reaction part of the SLIMEr formalism (PR #112); units in mg/gDWh
- ceramide-4 (C24) [Golgi] → 0.70014 ceramide backbone [Golgi] + 0.284483 C18:0 chain [cytoplasm] + 0.368644 C24:0 chain [cytoplasm]. ceramide-4 (C24) [Golgi] SLIME rxn, no gene assigned. NOTES: pseudo-reaction part of the SLIMEr formalism (PR #112); units in mg/gDWh
- ceramide-4 (C26) [Golgi] → 0.728194 ceramide backbone [Golgi] + 0.284483 C18:0 chain [cytoplasm] + 0.396698 C26:0 chain [cytoplasm]. ceramide-4 (C26) [Golgi] SLIME rxn, no gene assigned. NOTES: pseudo-reaction part of the SLIMEr formalism (PR #112); units in mg/gDWh
- phytosphingosine [endoplasmic reticulum] → 0.317513 long-chain base backbone [endoplasmic reticulum] + 0.284483 C18:0 chain [cytoplasm]. phytosphingosine [endoplasmic reticulum] SLIME rxn, no gene assigned. NOTES: pseudo-reaction part of the SLIMEr formalism (PR #112); units in mg/gDWh
- long-chain base backbone [endoplasmic reticulum] → long-chain base backbone [cytoplasm]. long-chain base transport, no gene assigned. NOTES: pseudo-reaction part of the SLIMEr formalism (PR #112); units in mg/gDWh
- phytosphingosine 1-phosphate [endoplasmic reticulum] → 0.397493 long-chain base phosphate backbone [endoplasmic reticulum] + 0.284483 C18:0 chain [cytoplasm]. phytosphingosine 1-phosphate [endoplasmic reticulum] SLIME rxn, no gene assigned. NOTES: pseudo-reaction part of the SLIMEr formalism (PR #112); units in mg/gDWh
- long-chain base phosphate backbone [endoplasmic reticulum] → long-chain base phosphate backbone [cytoplasm]. long-chain base phosphate transport, no gene assigned. NOTES: pseudo-reaction part of the SLIMEr formalism (PR #112); units in mg/gDWh
- sphinganine [endoplasmic reticulum] → 0.302521 long-chain base backbone [endoplasmic reticulum] + 0.284483 C18:0 chain [cytoplasm]. sphinganine [endoplasmic reticulum] SLIME rxn, no gene assigned. NOTES: pseudo-reaction part of the SLIMEr formalism (PR #112); units in mg/gDWh
- sphinganine 1-phosphate [endoplasmic reticulum] → 0.380485 long-chain base phosphate backbone [endoplasmic reticulum] + 0.284483 C18:0 chain [cytoplasm]. sphinganine 1-phosphate [endoplasmic reticulum] SLIME rxn, no gene assigned. NOTES: pseudo-reaction part of the SLIMEr formalism (PR #112); units in mg/gDWh
- sn-2-acyl-1-lysophosphatidylinositol (16:1) [endoplasmic reticulum membrane] → 0.564567 sn-2-acyl-1-lysophosphatidylinositol backbone [endoplasmic reticulum membrane] + 0.254413 C16:1 chain [cytoplasm]. sn-2-acyl-1-lysophosphatidylinositol (16:1) [endoplasmic reticulum membrane] SLIME rxn, no gene assigned. NOTES: pseudo-reaction part of the SLIMEr formalism (PR #112); units in mg/gDWh
- sn-2-acyl-1-lysophosphatidylinositol backbone [endoplasmic reticulum membrane] → sn-2-acyl-1-lysophosphatidylinositol backbone [cytoplasm]. sn-2-acyl-1-lysophosphatidylinositol transport, no gene assigned. NOTES: pseudo-reaction part of the SLIMEr formalism (PR #112); units in mg/gDWh
- sn-2-acyl-1-lysophosphatidylinositol (18:1) [endoplasmic reticulum membrane] → 0.592621 sn-2-acyl-1-lysophosphatidylinositol backbone [endoplasmic reticulum membrane] + 0.282467 C18:1 chain [cytoplasm]. sn-2-acyl-1-lysophosphatidylinositol (18:1) [endoplasmic reticulum membrane] SLIME rxn, no gene assigned. NOTES: pseudo-reaction part of the SLIMEr formalism (PR #112); units in mg/gDWh
- phosphatidylglycerol (1-16:0, 2-16:1) [mitochondrial membrane] → 0.720965 phosphatidylglycerol backbone [mitochondrial membrane] + 0.256429 C16:0 chain [cytoplasm] + 0.254413 C16:1 chain [cytoplasm]. phosphatidylglycerol (1-16:0, 2-16:1) [mitochondrial membrane] SLIME rxn, no gene assigned. NOTES: pseudo-reaction part of the SLIMEr formalism (PR #112); units in mg/gDWh
- phosphatidylglycerol backbone [mitochondrial membrane] → phosphatidylglycerol backbone [cytoplasm]. phosphatidylglycerol transport, no gene assigned. NOTES: pseudo-reaction part of the SLIMEr formalism (PR #112); units in mg/gDWh
- phosphatidylglycerol (1-16:1, 2-16:1) [mitochondrial membrane] → 0.71895 phosphatidylglycerol backbone [mitochondrial membrane] + 0.508826 C16:1 chain [cytoplasm]. phosphatidylglycerol (1-16:1, 2-16:1) [mitochondrial membrane] SLIME rxn, no gene assigned. NOTES: pseudo-reaction part of the SLIMEr formalism (PR #112); units in mg/gDWh
- phosphatidylglycerol (1-18:0, 2-16:1) [mitochondrial membrane] → 0.749019 phosphatidylglycerol backbone [mitochondrial membrane] + 0.254413 C16:1 chain [cytoplasm] + 0.284483 C18:0 chain [cytoplasm]. phosphatidylglycerol (1-18:0, 2-16:1) [mitochondrial membrane] SLIME rxn, no gene assigned. NOTES: pseudo-reaction part of the SLIMEr formalism (PR #112); units in mg/gDWh
- phosphatidylglycerol (1-18:1, 2-16:1) [mitochondrial membrane] → 0.747003 phosphatidylglycerol backbone [mitochondrial membrane] + 0.254413 C16:1 chain [cytoplasm] + 0.282467 C18:1 chain [cytoplasm]. phosphatidylglycerol (1-18:1, 2-16:1) [mitochondrial membrane] SLIME rxn, no gene assigned. NOTES: pseudo-reaction part of the SLIMEr formalism (PR #112); units in mg/gDWh
- phosphatidylglycerol (1-16:0, 2-18:1) [mitochondrial membrane] → 0.749019 phosphatidylglycerol backbone [mitochondrial membrane] + 0.256429 C16:0 chain [cytoplasm] + 0.282467 C18:1 chain [cytoplasm]. phosphatidylglycerol (1-16:0, 2-18:1) [mitochondrial membrane] SLIME rxn, no gene assigned. NOTES: pseudo-reaction part of the SLIMEr formalism (PR #112); units in mg/gDWh
- phosphatidylglycerol (1-16:1, 2-18:1) [mitochondrial membrane] → 0.747003 phosphatidylglycerol backbone [mitochondrial membrane] + 0.254413 C16:1 chain [cytoplasm] + 0.282467 C18:1 chain [cytoplasm]. phosphatidylglycerol (1-16:1, 2-18:1) [mitochondrial membrane] SLIME rxn, no gene assigned. NOTES: pseudo-reaction part of the SLIMEr formalism (PR #112); units in mg/gDWh
- cardiolipin (1-16:0, 2-16:1, 3-16:0, 4-16:1) [mitochondrial membrane] → 1.35185 cardiolipin backbone [mitochondrial membrane] + 0.512858 C16:0 chain [cytoplasm] + 0.508826 C16:1 chain [cytoplasm]. cardiolipin (1-16:0, 2-16:1, 3-16:0, 4-16:1) [mitochondrial membrane] SLIME rxn, no gene assigned. NOTES: pseudo-reaction part of the SLIMEr formalism (PR #112); units in mg/gDWh
- cardiolipin backbone [mitochondrial membrane] → cardiolipin backbone [cytoplasm]. cardiolipin transport, no gene assigned. NOTES: pseudo-reaction part of the SLIMEr formalism (PR #112); units in mg/gDWh
- cardiolipin (1-16:0, 2-16:1, 3-16:1, 4-16:1) [mitochondrial membrane] → 1.34782 cardiolipin backbone [mitochondrial membrane] + 0.256429 C16:0 chain [cytoplasm] + 0.763239 C16:1 chain [cytoplasm]. cardiolipin (1-16:0, 2-16:1, 3-16:1, 4-16:1) [mitochondrial membrane] SLIME rxn, no gene assigned. NOTES: pseudo-reaction part of the SLIMEr formalism (PR #112); units in mg/gDWh
- cardiolipin (1-16:0, 2-16:1, 3-18:0, 4-16:1) [mitochondrial membrane] → 1.37991 cardiolipin backbone [mitochondrial membrane] + 0.256429 C16:0 chain [cytoplasm] + 0.508826 C16:1 chain [cytoplasm] + 0.284483 C18:0 chain [cytoplasm]. cardiolipin (1-16:0, 2-16:1, 3-18:0, 4-16:1) [mitochondrial membrane] SLIME rxn, no gene assigned. NOTES: pseudo-reaction part of the SLIMEr formalism (PR #112); units in mg/gDWh
- cardiolipin (1-16:0, 2-16:1, 3-18:1, 4-16:1) [mitochondrial membrane] → 1.37587 cardiolipin backbone [mitochondrial membrane] + 0.256429 C16:0 chain [cytoplasm] + 0.508826 C16:1 chain [cytoplasm] + 0.282467 C18:1 chain [cytoplasm]. cardiolipin (1-16:0, 2-16:1, 3-18:1, 4-16:1) [mitochondrial membrane] SLIME rxn, no gene assigned. NOTES: pseudo-reaction part of the SLIMEr formalism (PR #112); units in mg/gDWh
- cardiolipin (1-16:0, 2-16:1, 3-16:0, 4-18:1) [mitochondrial membrane] → 1.37991 cardiolipin backbone [mitochondrial membrane] + 0.512858 C16:0 chain [cytoplasm] + 0.254413 C16:1 chain [cytoplasm] + 0.282467 C18:1 chain [cytoplasm]. cardiolipin (1-16:0, 2-16:1, 3-16:0, 4-18:1) [mitochondrial membrane] SLIME rxn, no gene assigned. NOTES: pseudo-reaction part of the SLIMEr formalism (PR #112); units in mg/gDWh
- cardiolipin (1-16:0, 2-16:1, 3-16:1, 4-18:1) [mitochondrial membrane] → 1.37587 cardiolipin backbone [mitochondrial membrane] + 0.256429 C16:0 chain [cytoplasm] + 0.508826 C16:1 chain [cytoplasm] + 0.282467 C18:1 chain [cytoplasm]. cardiolipin (1-16:0, 2-16:1, 3-16:1, 4-18:1) [mitochondrial membrane] SLIME rxn, no gene assigned. NOTES: pseudo-reaction part of the SLIMEr formalism (PR #112); units in mg/gDWh
- cardiolipin (1-16:1, 2-16:1, 3-16:0, 4-16:1) [mitochondrial membrane] → 1.34984 cardiolipin backbone [mitochondrial membrane] + 0.256429 C16:0 chain [cytoplasm] + 0.763239 C16:1 chain [cytoplasm]. cardiolipin (1-16:1, 2-16:1, 3-16:0, 4-16:1) [mitochondrial membrane] SLIME rxn, no gene assigned. NOTES: pseudo-reaction part of the SLIMEr formalism (PR #112); units in mg/gDWh
- cardiolipin (1-16:1, 2-16:1, 3-16:1, 4-16:1) [mitochondrial membrane] → 1.3458 cardiolipin backbone [mitochondrial membrane] + 1.01765 C16:1 chain [cytoplasm]. cardiolipin (1-16:1, 2-16:1, 3-16:1, 4-16:1) [mitochondrial membrane] SLIME rxn, no gene assigned. NOTES: pseudo-reaction part of the SLIMEr formalism (PR #112); units in mg/gDWh
- cardiolipin (1-16:1, 2-16:1, 3-18:0, 4-16:1) [mitochondrial membrane] → 1.37789 cardiolipin backbone [mitochondrial membrane] + 0.763239 C16:1 chain [cytoplasm] + 0.284483 C18:0 chain [cytoplasm]. cardiolipin (1-16:1, 2-16:1, 3-18:0, 4-16:1) [mitochondrial membrane] SLIME rxn, no gene assigned. NOTES: pseudo-reaction part of the SLIMEr formalism (PR #112); units in mg/gDWh
- cardiolipin (1-16:1, 2-16:1, 3-18:1, 4-16:1) [mitochondrial membrane] → 1.37386 cardiolipin backbone [mitochondrial membrane] + 0.763239 C16:1 chain [cytoplasm] + 0.282467 C18:1 chain [cytoplasm]. cardiolipin (1-16:1, 2-16:1, 3-18:1, 4-16:1) [mitochondrial membrane] SLIME rxn, no gene assigned. NOTES: pseudo-reaction part of the SLIMEr formalism (PR #112); units in mg/gDWh
- cardiolipin (1-16:1, 2-16:1, 3-16:0, 4-18:1) [mitochondrial membrane] → 1.37789 cardiolipin backbone [mitochondrial membrane] + 0.256429 C16:0 chain [cytoplasm] + 0.508826 C16:1 chain [cytoplasm] + 0.282467 C18:1 chain [cytoplasm]. cardiolipin (1-16:1, 2-16:1, 3-16:0, 4-18:1) [mitochondrial membrane] SLIME rxn, no gene assigned. NOTES: pseudo-reaction part of the SLIMEr formalism (PR #112); units in mg/gDWh
- cardiolipin (1-16:1, 2-16:1, 3-16:1, 4-18:1) [mitochondrial membrane] → 1.37386 cardiolipin backbone [mitochondrial membrane] + 0.763239 C16:1 chain [cytoplasm] + 0.282467 C18:1 chain [cytoplasm]. cardiolipin (1-16:1, 2-16:1, 3-16:1, 4-18:1) [mitochondrial membrane] SLIME rxn, no gene assigned. NOTES: pseudo-reaction part of the SLIMEr formalism (PR #112); units in mg/gDWh
- cardiolipin (1-18:0, 2-16:1, 3-16:0, 4-16:1) [mitochondrial membrane] → 1.37991 cardiolipin backbone [mitochondrial membrane] + 0.256429 C16:0 chain [cytoplasm] + 0.508826 C16:1 chain [cytoplasm] + 0.284483 C18:0 chain [cytoplasm]. cardiolipin (1-18:0, 2-16:1, 3-16:0, 4-16:1) [mitochondrial membrane] SLIME rxn, no gene assigned. NOTES: pseudo-reaction part of the SLIMEr formalism (PR #112); units in mg/gDWh
- cardiolipin (1-18:0, 2-16:1, 3-16:1, 4-16:1) [mitochondrial membrane] → 1.37587 cardiolipin backbone [mitochondrial membrane] + 0.763239 C16:1 chain [cytoplasm] + 0.284483 C18:0 chain [cytoplasm]. cardiolipin (1-18:0, 2-16:1, 3-16:1, 4-16:1) [mitochondrial membrane] SLIME rxn, no gene assigned. NOTES: pseudo-reaction part of the SLIMEr formalism (PR #112); units in mg/gDWh
- cardiolipin (1-18:0, 2-16:1, 3-18:0, 4-16:1) [mitochondrial membrane] → 1.40796 cardiolipin backbone [mitochondrial membrane] + 0.508826 C16:1 chain [cytoplasm] + 0.568965 C18:0 chain [cytoplasm]. cardiolipin (1-18:0, 2-16:1, 3-18:0, 4-16:1) [mitochondrial membrane] SLIME rxn, no gene assigned. NOTES: pseudo-reaction part of the SLIMEr formalism (PR #112); units in mg/gDWh
- cardiolipin (1-18:0, 2-16:1, 3-18:1, 4-16:1) [mitochondrial membrane] → 1.40393 cardiolipin backbone [mitochondrial membrane] + 0.508826 C16:1 chain [cytoplasm] + 0.284483 C18:0 chain [cytoplasm] + 0.282467 C18:1 chain [cytoplasm]. cardiolipin (1-18:0, 2-16:1, 3-18:1, 4-16:1) [mitochondrial membrane] SLIME rxn, no gene assigned. NOTES: pseudo-reaction part of the SLIMEr formalism (PR #112); units in mg/gDWh
- cardiolipin (1-18:0, 2-16:1, 3-16:0, 4-18:1) [mitochondrial membrane] → 1.40796 cardiolipin backbone [mitochondrial membrane] + 0.256429 C16:0 chain [cytoplasm] + 0.254413 C16:1 chain [cytoplasm] + 0.284483 C18:0 chain [cytoplasm] + 0.282467 C18:1 chain [cytoplasm]. cardiolipin (1-18:0, 2-16:1, 3-16:0, 4-18:1) [mitochondrial membrane] SLIME rxn, no gene assigned. NOTES: pseudo-reaction part of the SLIMEr formalism (PR #112); units in mg/gDWh
- cardiolipin (1-18:0, 2-16:1, 3-16:1, 4-18:1) [mitochondrial membrane] → 1.40393 cardiolipin backbone [mitochondrial membrane] + 0.508826 C16:1 chain [cytoplasm] + 0.284483 C18:0 chain [cytoplasm] + 0.282467 C18:1 chain [cytoplasm]. cardiolipin (1-18:0, 2-16:1, 3-16:1, 4-18:1) [mitochondrial membrane] SLIME rxn, no gene assigned. NOTES: pseudo-reaction part of the SLIMEr formalism (PR #112); units in mg/gDWh
- cardiolipin (1-18:1, 2-16:1, 3-16:0, 4-16:1) [mitochondrial membrane] → 1.37789 cardiolipin backbone [mitochondrial membrane] + 0.256429 C16:0 chain [cytoplasm] + 0.508826 C16:1 chain [cytoplasm] + 0.282467 C18:1 chain [cytoplasm]. cardiolipin (1-18:1, 2-16:1, 3-16:0, 4-16:1) [mitochondrial membrane] SLIME rxn, no gene assigned. NOTES: pseudo-reaction part of the SLIMEr formalism (PR #112); units in mg/gDWh
- cardiolipin (1-18:1, 2-16:1, 3-16:1, 4-16:1) [mitochondrial membrane] → 1.37386 cardiolipin backbone [mitochondrial membrane] + 0.763239 C16:1 chain [cytoplasm] + 0.282467 C18:1 chain [cytoplasm]. cardiolipin (1-18:1, 2-16:1, 3-16:1, 4-16:1) [mitochondrial membrane] SLIME rxn, no gene assigned. NOTES: pseudo-reaction part of the SLIMEr formalism (PR #112); units in mg/gDWh
- cardiolipin (1-18:1, 2-16:1, 3-18:0, 4-16:1) [mitochondrial membrane] → 1.40594 cardiolipin backbone [mitochondrial membrane] + 0.508826 C16:1 chain [cytoplasm] + 0.284483 C18:0 chain [cytoplasm] + 0.282467 C18:1 chain [cytoplasm]. cardiolipin (1-18:1, 2-16:1, 3-18:0, 4-16:1) [mitochondrial membrane] SLIME rxn, no gene assigned. NOTES: pseudo-reaction part of the SLIMEr formalism (PR #112); units in mg/gDWh
- cardiolipin (1-18:1, 2-16:1, 3-18:1, 4-16:1) [mitochondrial membrane] → 1.40191 cardiolipin backbone [mitochondrial membrane] + 0.508826 C16:1 chain [cytoplasm] + 0.564934 C18:1 chain [cytoplasm]. cardiolipin (1-18:1, 2-16:1, 3-18:1, 4-16:1) [mitochondrial membrane] SLIME rxn, no gene assigned. NOTES: pseudo-reaction part of the SLIMEr formalism (PR #112); units in mg/gDWh
- cardiolipin (1-18:1, 2-16:1, 3-16:0, 4-18:1) [mitochondrial membrane] → 1.40594 cardiolipin backbone [mitochondrial membrane] + 0.256429 C16:0 chain [cytoplasm] + 0.254413 C16:1 chain [cytoplasm] + 0.564934 C18:1 chain [cytoplasm]. cardiolipin (1-18:1, 2-16:1, 3-16:0, 4-18:1) [mitochondrial membrane] SLIME rxn, no gene assigned. NOTES: pseudo-reaction part of the SLIMEr formalism (PR #112); units in mg/gDWh
- cardiolipin (1-18:1, 2-16:1, 3-16:1, 4-18:1) [mitochondrial membrane] → 1.40191 cardiolipin backbone [mitochondrial membrane] + 0.508826 C16:1 chain [cytoplasm] + 0.564934 C18:1 chain [cytoplasm]. cardiolipin (1-18:1, 2-16:1, 3-16:1, 4-18:1) [mitochondrial membrane] SLIME rxn, no gene assigned. NOTES: pseudo-reaction part of the SLIMEr formalism (PR #112); units in mg/gDWh
- cardiolipin (1-16:0, 2-18:1, 3-16:0, 4-16:1) [mitochondrial membrane] → 1.37991 cardiolipin backbone [mitochondrial membrane] + 0.512858 C16:0 chain [cytoplasm] + 0.254413 C16:1 chain [cytoplasm] + 0.282467 C18:1 chain [cytoplasm]. cardiolipin (1-16:0, 2-18:1, 3-16:0, 4-16:1) [mitochondrial membrane] SLIME rxn, no gene assigned. NOTES: pseudo-reaction part of the SLIMEr formalism (PR #112); units in mg/gDWh
- cardiolipin (1-16:0, 2-18:1, 3-16:1, 4-16:1) [mitochondrial membrane] → 1.37587 cardiolipin backbone [mitochondrial membrane] + 0.256429 C16:0 chain [cytoplasm] + 0.508826 C16:1 chain [cytoplasm] + 0.282467 C18:1 chain [cytoplasm]. cardiolipin (1-16:0, 2-18:1, 3-16:1, 4-16:1) [mitochondrial membrane] SLIME rxn, no gene assigned. NOTES: pseudo-reaction part of the SLIMEr formalism (PR #112); units in mg/gDWh
- cardiolipin (1-16:0, 2-18:1, 3-18:0, 4-16:1) [mitochondrial membrane] → 1.40796 cardiolipin backbone [mitochondrial membrane] + 0.256429 C16:0 chain [cytoplasm] + 0.254413 C16:1 chain [cytoplasm] + 0.284483 C18:0 chain [cytoplasm] + 0.282467 C18:1 chain [cytoplasm]. cardiolipin (1-16:0, 2-18:1, 3-18:0, 4-16:1) [mitochondrial membrane] SLIME rxn, no gene assigned. NOTES: pseudo-reaction part of the SLIMEr formalism (PR #112); units in mg/gDWh